Two-component system - Calditerrivibrio nitroreducens
KEGG pathway cni02020
Organism: Calditerrivibrio nitroreducens (Prokaryotes > Bacteria > Deferribacterota > Calditerrivibrio)
Genes are placed on KEGG's reference pathway by orthology. The organism may not use every step.
Class: Environmental Information Processing > Signal transduction

Two-component signal transduction systems enable bacteria to sense, respond, and adapt to changes in their environment or in their intracellular state. Each two-component system consists of a sensor protein-histidine kinase (HK) and a response regulator (RR). In the prototypical two-component pathway, the sensor HK phosphorylates its own conserved His residue in response to a signal(s) in the environment. Subsequently, the phosphoryl group of HK is transferred onto a specific Asp residue on the RR. The activated RR can then effect changes in cellular physiology, often by regulating gene expression. Two-component pathways thus often enable cells to sense and respond to stimuli by inducing changes in transcription.

Interactions and regulation (reference wiring, genes placed by orthology)
Key: -> activation, -| inhibition, => induced expression, =| repressed expression, --- binding, -+- dissociation, ..> indirect effect, -/- lost interaction, ... state change.
Orthophosphate is linked to Calni_1571 [phoR] (relation type not given)
Calni_1571 [phoR] -> Calni_1570 [phoB]; Calni_0450 [phoB1] (phosphorylation)
Calni_1570 [phoB] => Calni_1618 [ALP]
Calni_0450 [phoB1] => Calni_1618 [ALP]
Calni_0604 [glnD] -> Calni_1584 [glnB]
Calni_1584 [glnB] -> Calni_0669 [glnL]
Calni_0669 [glnL] -> Calni_0670 [glnG] (phosphorylation)
Calni_0670 [glnG] => Calni_1585 [glnA]
Zinc cation/Lead is linked to Calni_1903 [zraS] (relation type not given)
Nitrogen is linked to Calni_0669 [glnL] and Calni_1559 [ntrY] (relation type not given)
Calni_1559 [ntrY] -> Calni_1558 [ntrX] (phosphorylation)
Calni_1558 [ntrX] => Calni_0675 [nifA]
Calni_1645 [pilS] -> the complex of Calni_1663 [pilR] + Calni_1430 [rpoN] (phosphorylation)
the complex of Calni_1663 [pilR] + Calni_1430 [rpoN] => Calni_0149 [pilA]
the complex of Calni_0655 [pilJ] + Calni_0656 [chpA] -> Calni_0653 [pilH] (phosphorylation)
the complex of Calni_0936 [cheA] + Calni_0099 [mcp] group (Calni_0099 [mcp], Calni_0435 [mcp], Calni_0500 [mcp], Calni_0763 [mcp], Calni_0790 [mcp], Calni_0957 [mcp]) + Calni_0654 [cheW]/Calni_0993 [cheW] -> Calni_0934 [cheY]; Calni_0931 [cheB]; Calni_0785 [cheV] (phosphorylation)
Calni_0931 [cheB] -| Calni_0099 [mcp] group (demethylation)
Calni_0270 [cheR]/Calni_0943 [cheR] -> Calni_0099 [mcp] group (methylation)
Calni_0220 [flgM] -| Calni_0930 [fliA]

Genes
Calni_1571: multi-sensor signal transduction histidine kinase [K07636; EC 2.7.13.3]
Calni_1570: two component transcriptional regulator, winged helix family [K07657]
Calni_0450: two component transcriptional regulator, winged helix family [K07658]
Calni_1618: Alkaline phosphatase [K01077; EC 3.1.3.1]
Calni_1576: phosphate ABC transporter substrate-binding protein, PhoT family [K02040]
Calni_0951: protease Do [K04771; EC 3.4.21.107]
Calni_0953: protease Do [K04771; EC 3.4.21.107]
Calni_1327: efflux transporter, RND family, MFP subunit [K07799]
Calni_1328: acriflavin resistance protein [K07788]
Calni_0706: flagellin domain protein [K02406]
Calni_0788: flagellin domain protein [K02406]
Calni_0930: RNA polymerase, sigma 28 subunit, SigD/FliA/WhiG [K02405]
Calni_0736: lateral flagellar motor protein MotA [K02556]
Calni_0002: chromosomal replication initiator protein DnaA [K02313]
Calni_2093: Chromosomal replication initiator DnaA [K02313]
Calni_1537: response regulator receiver protein [K02490]
Calni_0732: malic protein domain protein [K00027; EC 1.1.1.38]
Calni_0263: major facilitator superfamily MFS_1 [K08177]
Calni_0215: carbon storage regulator, CsrA [K03563]
Calni_0604: UTP-GlnB uridylyltransferase, GlnD [K00990; EC 2.7.7.59]
Calni_1584: nitrogen regulatory protein P-II [K04751]
Calni_0669: histidine kinase [K07708; EC 2.7.13.3]
Calni_0670: two component, sigma54 specific, transcriptional regulator, Fis family [K07712]
Calni_1585: L-glutamine synthetase [K01915; EC 6.3.1.2]
Calni_1559: integral membrane sensor signal transduction histidine kinase [K13598; EC 2.7.13.3]
Calni_1558: two component, sigma54 specific, transcriptional regulator, Fis family [K13599]
Calni_0675: sigma54 specific transcriptional regulator, Fis family [K02584]
Calni_1903: signal transduction histidine kinase, nitrogen specific, NtrB [K07709; EC 2.7.13.3]
Calni_1354: acetyl-CoA acetyltransferase [K00626; EC 2.3.1.9]
Calni_1645: signal transduction histidine kinase, nitrogen specific, NtrB [K02668; EC 2.7.13.3]
Calni_1663: two component, sigma54 specific, transcriptional regulator, Fis family [K02667]
Calni_1430: RNA polymerase, sigma 54 subunit, RpoN [K03092]
Calni_0149: hypothetical protein [K02650]
Calni_0096: hydrogenase (NiFe) small subunit HydA [K06282; EC 1.12.99.6]
Calni_0097: nickel-dependent hydrogenase large subunit [K06281; EC 1.12.99.6]
Calni_0098: Ni/Fe-hydrogenase, b-type cytochrome subunit [K03620]
Calni_0270: MCP methyltransferase, CheR-type [K00575; EC 2.1.1.80]
Calni_0943: MCP methyltransferase, CheR-type [K00575; EC 2.1.1.80]
Calni_0099: methyl-accepting chemotaxis sensory transducer [K03406]
Calni_0435: methyl-accepting chemotaxis sensory transducer [K03406]
Calni_0500: methyl-accepting chemotaxis sensory transducer [K03406]
Calni_0763: methyl-accepting chemotaxis sensory transducer with Cache sensor [K03406]
Calni_0790: methyl-accepting chemotaxis sensory transducer [K03406]
Calni_0957: methyl-accepting chemotaxis sensory transducer [K03406]
Calni_0654: CheW protein [K03408]
Calni_0993: CheW protein [K03408]
Calni_0936: CheA signal transduction histidine kinase [K03407; EC 2.7.13.3]
Calni_0934: response regulator receiver protein [K03413]
Calni_0931: response regulator receiver modulated CheB methylesterase [K03412; EC 3.1.1.61, 3.5.1.44]
Calni_0785: response regulator receiver modulated CheW protein [K03415]
Calni_0655: methyl-accepting chemotaxis sensory transducer [K02660]
Calni_0656: CheA signal transduction histidine kinase [K06596]
Calni_0653: response regulator receiver protein [K02658]
Calni_0062: Extracellular solute-binding protein, family 7 [K11688]
Calni_0384: Extracellular solute-binding protein, family 7 [K11688]
Calni_1350: Extracellular solute-binding protein, family 7 [K11688]
Calni_1703: TRAP dicarboxylate transporter, DctP subunit [K11688]
Calni_1707: TRAP dicarboxylate transporter, DctP subunit [K11688]
Calni_0064: Tripartite ATP-independent periplasmic transporter DctQ component [K11689]
Calni_0385: Tripartite ATP-independent periplasmic transporter DctQ component [K11689]
Calni_1351: Tripartite ATP-independent periplasmic transporter DctQ component [K11689]
Calni_1706: Tripartite ATP-independent periplasmic transporter DctQ component [K11689]
Calni_0063: TRAP dicarboxylate transporter, DctM subunit [K11690]
Calni_0386: TRAP dicarboxylate transporter, DctM subunit [K11690]
Calni_1352: TRAP dicarboxylate transporter, DctM subunit [K11690]
Calni_1704: TRAP C4-dicarboxylate transport system permease DctM subunit [K11690]
Calni_1705: TRAP dicarboxylate transporter, DctM subunit [K11690]
Calni_0818: Cytochrome-c oxidase [K00404; EC 7.1.1.9]
Calni_0819: cytochrome c oxidase, cbb3-type, subunit II [K00405]
Calni_1520: cytochrome c class I [K00425; EC 7.1.1.7]
Calni_1326: outer membrane efflux protein [K12340]
Calni_1700: outer membrane efflux protein [K12340]
Calni_1896: outer membrane efflux protein [K12340]
Calni_1899: outer membrane efflux protein [K12340]
Calni_1178: UDP-N-Acetylglucosamine 2-epimerase [K01791; EC 5.1.3.14]
Calni_0387: response regulator receiver modulated protein serine/threonine phosphatase [K20977]
Calni_0220: Anti-sigma-28 factor FlgM family protein [K02398]
